Biosynthesis of enediyne antibiotics - Streptomyces fodineus
KEGG pathway spun01059
Organism: Streptomyces fodineus (Prokaryotes > Bacteria > Actinomycetota > Streptomyces)
Projected from a reference pathway through KEGG orthologs, so not all of it need apply to this organism.
Class: Metabolism > Metabolism of terpenoids and polyketides

Enediyne natural products are potent antitumor antibiotics produced by a variety of Actinomycetes. Enediyne has a unique structure consisting of three building blocks: aromatic, sugar and enediyne core. The enediyne core contains two acetylenic groups conjugated to a double bond in a 9- or 10-membered ring, and it is synthesized by an iterative type I polyketide synthase and other tailoring proteins. The 10-membered enediyne such as calicheamicin also contains an allylic trisulfide group, which acts as a trigger for diradical formation. This diagram shows the biosynthesis of C-1027, maduropeptin, neocarzinostatin, kedarcidin and calicheamicin. Some aromatic moieties are synthesized via iterative type I polyketide synthases, and others are derived from chorismate and aromatic amino acids such as tyrosine and azatyrosine. Finally, the aromatic and sugar building blocks are attached to the enediyne core by acyltransferases, condensation enzymes and glucosyltransferases.

[Reactions]
  2-Hydroxy-5-methyl-1-naphthoate => 2,7-Dihydroxy-5-methyl-1-naphthoate. 2-Hydroxy-5-methyl-1-naphthoate + 2 Reduced ferredoxin + 2 H+ + Oxygen <=> 2,7-Dihydroxy-5-methyl-1-naphthoate + 2 Oxidized ferredoxin + H2O (R10796, EC 1.14.15.31). Catalysed by 2-hydroxy-5-methyl-1-naphthoate 7-hydroxylase: BFF78_07355.
  NDP-2-amino-4-oxo-2,6-dideoxy-D-galactose <=> NDP-2-amino-2,6-dideoxy-D-galactose (R11433). Catalysed by NDP-hexose 4-ketoreductase: BFF78_11225, BFF78_15090.

[Other genes on the map]
  BFF78_01020: epoxide hydrolase [K21159]
  BFF78_39065: epoxide hydrolase [K21159]

[Compounds on the reference map, across all species]
L-Tyrosine; Malonyl-CoA; Chorismate; D-Mannose 1-phosphate; 6-Methylsalicylate; C-1027 Chromophore; Aromatized C-1027 chromophore; dTDP-4-dimethylamino-4,6-dideoxy-5-C-methyl-D-allose; 3,4-Dihydro-7-methoxy-2-methylene-3-oxo-2H-1,4-benzoxazine-5-carbonyl-CoA; (S)-3-Chloro-4,5-dihydroxy-beta-phenylalanyl-[pcp]; 3,4-Dihydro-7-methoxy-2-methylene-3-oxo-2H-1,4-benzoxazine-5-carboxylic acid; Calicheamicin gamma(1)I; Neocarzinostatin chromophore; 2-Amino-2-deoxyisochorismate; 3-(1-Carboxyvinyloxy)anthranilate; (S)-3-Chloro-beta-tyrosyl-[pcp]; 2-Hydroxy-7-methoxy-5-methyl-1-naphthoate; 2-Hydroxy-7-methoxy-5-methyl-1-naphthoyl-CoA; 2-Hydroxy-5-methyl-1-naphthoate; 2,7-Dihydroxy-5-methyl-1-naphthoate; Maduropeptin chromophore; Kedarcidin chromophore; 3,4-Dihydro-2-methylene-3-oxo-2H-1,4-benzoxazine-5-carboxylate; 3,4-Dihydro-7-hydroxy-2-methylene-3-oxo-2H-1,4-benzoxazine-5-carboxylate; (S)-beta-Tyrosine; (S)-beta-Tyrosyl-[pcp]; 3-(4-Hydroxyphenyl)-3-oxopropanoyl-[pcp]; 6-Methylsalicylyl-CoA; 3,6-Dimethylsalicylyl-CoA; NDP-D-mannose; NDP-4-oxo-6-deoxy-D-mannose; NDP-2,6-dideoxy-D-glycero-hex-2-enos-4-ulose; NDP-2-amino-4-oxo-2,6-dideoxy-D-galactose; NDP-2-amino-2,6-dideoxy-D-galactose; NDP-2-methylamino-2,6-dideoxy-D-galactose; 3,6,8-Trihydroxy-2-naphthoate; 3,6,7,8-Tetrahydroxy-2-naphthoate; 3-Hydroxy-6,7,8-trimethoxy-2-naphthoate; 3-Hydroxy-7,8-dimethoxy-6-isopropoxy-2-naphthoate; 3-Hydroxy-7,8-dimethoxy-6-isopropoxy-2-naphthoyl-CoA; Azatyrosine; (R)-2-Aza-beta-tyrosine; (R)-2-Aza-beta-tyrosyl-[pcp]; (R)-2-Aza-3-chloro-beta-tyrosyl-[pcp]; Calicheamicinone; Calicheamicin T0; 4-Deoxy-4-thio-alpha-D-digitoxosyl-calicheamicin T0; Calicheamicin PsAg; Calicheamicin alpha1(I); Calicheamicin alpha3(I); Orsellinate-[acp]; 2-Methoxyorsellinate-[acp]; 5-Iodo-2-methoxyorsellinate-[acp]; 3-Hydroxy-5-iodo-2-methoxyorsellinate-[acp]; 5-Iodo-2,3-dimethoxyorsellinate-[acp]; dTDP-4-hydroxyamino-4,6-dideoxy-alpha-D-glucose; dTDP-4-deoxy-4-thio-alpha-D-digitoxose; dTDP-3-O-methyl-beta-L-rhamnose; dTDP-4-ethylamino-3-O-methyl-2,4-dideoxy-L-threo-pentopyranose; 3-Hydroxyhexadeca-4,6,8,10,12,14-hexaenoyl-[acp]; 1,3,5,7,9,11,13-Pentadecaheptaene; 3-(2-Chloro-3-hydroxy-4-methoxyphenyl)-3-hydroxypropanoyl-[pcp]; dTDP-madurosamine

[Related pathways]
  Phenylalanine, tyrosine and tryptophan biosynthesis; Polyketide sugar unit biosynthesis; Pyruvate metabolism
